L-proline biosynthesis in Primorskyibacter flagellatus

Class: Amino-acid biosynthesis. Proteins placed by automatic annotation (unreviewed entries).

Sub-pathway: L-glutamate 5-semialdehyde from L-glutamate
Step 1 of 2: glutamate 5-kinase (EC 2.7.2.11). Genes: proB (SAMN06295998_101367, A0A1W1Z9Q5)
  L-glutamate + ATP = L-glutamyl 5-phosphate + ADP [RHEA:14877]
Step 2 of 2: glutamate-5-semialdehyde dehydrogenase (EC 1.2.1.41). Genes: proA (SAMN06295998_101366, A0A1W1Z9Q1)
  L-glutamate 5-semialdehyde + phosphate + NADP(+) = L-glutamyl 5-phosphate + NADPH + H(+) [RHEA:19541]

Sub-pathway: L-proline from L-glutamate 5-semialdehyde
Step 1 of 1: pyrroline-5-carboxylate reductase (EC 1.5.1.2). Genes: proC (SAMN06295998_12822, A0A1W2EG62)
  L-proline + NAD(+) = (S)-1-pyrroline-5-carboxylate + NADH + 2 H(+) [RHEA:14105]
  L-proline + NADP(+) = (S)-1-pyrroline-5-carboxylate + NADPH + 2 H(+) [RHEA:14109]
